MapMan bin: Amino acid metabolism > biosynthesis > pyruvate family > pyruvate-derived amino acids > acetolactate synthase complex > regulatory subunit
Species: Petunia axillaris
Database: MapMan bin assignment (PLAZA 5.0)
Identifier: 4.1.3.2.1.2
Parent bin: Amino acid metabolism > biosynthesis > pyruvate family > pyruvate-derived amino acids > acetolactate synthase complex

Genes assigned to this bin (2):
- Peaxi162Scf00046g00148
- Peaxi162Scf00254g00215
